Regulon: Bostr.8819s0083 targets
Species: Boechera stricta
Database: PlantRegMap
Method: promoter scan with the factor's binding motif, no further support

Genes with the motif in their promoter (233):
Bostr.0124s0026 Bostr.0124s0037 Bostr.0124s0042 Bostr.0556s0029 Bostr.0556s0294 Bostr.0556s0295 Bostr.0556s0462 Bostr.0556s0668 Bostr.0556s0680 Bostr.0556s0684 Bostr.0556s0774 Bostr.0556s0793 Bostr.0568s0045 Bostr.0568s0073 Bostr.0568s0344 Bostr.0568s0477 Bostr.0568s0478 Bostr.0597s0022 Bostr.0597s0057 Bostr.0597s0156 Bostr.0899s0004 Bostr.10040s0293 Bostr.10058s0042 Bostr.10064s0012 Bostr.10064s0013
Bostr.10199s0102 Bostr.10199s0103 Bostr.10199s0144 Bostr.10199s0148 Bostr.10273s0254 Bostr.10273s0291 Bostr.1040s0050 Bostr.10689s0020 Bostr.10689s0048 Bostr.10689s0082 Bostr.11568s0009 Bostr.11568s0043 Bostr.11793s0089 Bostr.11793s0096 Bostr.12302s0034 Bostr.12659s0168 Bostr.12659s0191 Bostr.12659s0247 Bostr.12659s0348 Bostr.12659s0428 Bostr.12837s0003 Bostr.13083s0005 Bostr.13083s0058 Bostr.13129s0039 Bostr.13129s0149
Bostr.13129s0272 Bostr.13129s0456 Bostr.13158s0004 Bostr.13208s0026 Bostr.13404s0077 Bostr.13553s0004 Bostr.13671s0038 Bostr.13671s0057 Bostr.14216s0004 Bostr.14547s0019 Bostr.14547s0022 Bostr.15654s0091 Bostr.15697s0039 Bostr.15697s0184 Bostr.15697s0330 Bostr.15697s0459 Bostr.15774s0065 Bostr.15774s0130 Bostr.15774s0232 Bostr.15774s0304 Bostr.18351s0128 Bostr.18351s0155 Bostr.18351s0173 Bostr.18351s0174 Bostr.18351s0354
Bostr.18351s0393 Bostr.18473s0113 Bostr.18473s0365 Bostr.19046s0072 Bostr.19046s0073 Bostr.19424s0197 Bostr.19424s0298 Bostr.19424s0312 Bostr.19424s0516 Bostr.19424s0584 Bostr.19424s0643 Bostr.19424s0692 Bostr.19424s0931 Bostr.20055s0029 Bostr.20129s0198 Bostr.20129s0199 Bostr.20129s0454 Bostr.20129s0543 Bostr.2021s0059 Bostr.2021s0099 Bostr.20505s0078 Bostr.20505s0126 Bostr.20903s0077 Bostr.20903s0108 Bostr.20903s0131
Bostr.2128s0090 Bostr.2199s0043 Bostr.22157s0008 Bostr.22157s0038 Bostr.22157s0170 Bostr.22252s0009 Bostr.22252s0028 Bostr.22252s0211 Bostr.22252s0220 Bostr.22252s0293 Bostr.22252s0325 Bostr.23781s0001 Bostr.23794s0005 Bostr.23794s0180 Bostr.23794s0224 Bostr.23794s0238 Bostr.23794s0290 Bostr.23794s0337 Bostr.23794s0430 Bostr.23794s0460 Bostr.23794s0634 Bostr.2385s0001 Bostr.24513s0013 Bostr.24513s0089 Bostr.25219s0044
Bostr.25219s0103 Bostr.25219s0330 Bostr.25219s0371 Bostr.25219s0392 Bostr.25219s0466 Bostr.25463s0040 Bostr.25463s0135 Bostr.25463s0150 Bostr.25463s0166 Bostr.2570s0020 Bostr.2570s0111 Bostr.2570s0272 Bostr.2570s0302 Bostr.2570s0342 Bostr.25993s0179 Bostr.25993s0229 Bostr.25993s0237 Bostr.25993s0288 Bostr.25993s0375 Bostr.25993s0436 Bostr.25993s0488 Bostr.25993s0541 Bostr.25993s0542 Bostr.25993s0565 Bostr.26326s0010
Bostr.26326s0017 Bostr.26527s0009 Bostr.26527s0056 Bostr.26527s0171 Bostr.26527s0184 Bostr.26527s0332 Bostr.26527s0333 Bostr.26527s0348 Bostr.26527s0413 Bostr.26527s0455 Bostr.26675s0049 Bostr.26675s0075 Bostr.26675s0258 Bostr.26833s0333 Bostr.26833s0588 Bostr.26833s0773 Bostr.26833s0853 Bostr.26833s0946 Bostr.26959s0108 Bostr.26959s0183 Bostr.26959s0280 Bostr.26959s0297 Bostr.26959s0388 Bostr.26959s0403 Bostr.27895s0022
Bostr.27895s0166 Bostr.27991s0035 Bostr.27991s0222 Bostr.28625s0193 Bostr.28794s0033 Bostr.29174s0001 Bostr.29223s0069 Bostr.29827s0039 Bostr.29827s0081 Bostr.29827s0126 Bostr.29827s0217 Bostr.2983s0011 Bostr.2983s0059 Bostr.2983s0068 Bostr.2983s0099 Bostr.30057s0029 Bostr.30275s0434 Bostr.3148s0136 Bostr.3148s0202 Bostr.3148s0221 Bostr.3288s0061 Bostr.3288s0082 Bostr.3359s0130 Bostr.3640s0072 Bostr.5022s0020
Bostr.5022s0054 Bostr.5022s0140 Bostr.5325s0066 Bostr.6251s0121 Bostr.6251s0125 Bostr.6251s0126 Bostr.6758s0056 Bostr.6864s0188 Bostr.6864s0290 Bostr.7128s0191 Bostr.7128s0367 Bostr.7128s0368 Bostr.7128s0446 Bostr.7128s0545 Bostr.7128s0559 Bostr.7128s0576 Bostr.7128s0669 Bostr.7128s0694 Bostr.7200s0049 Bostr.7200s0128 Bostr.7867s0002 Bostr.7867s0148 Bostr.7867s0195 Bostr.7867s0254 Bostr.7867s0924
Bostr.7867s1023 Bostr.7867s1215 Bostr.7867s1289 Bostr.7867s1508 Bostr.7867s1626 Bostr.7903s0006 Bostr.7903s0069 Bostr.8819s0138
